Amino Acid Metabolism in Flavisolibacter ginsengisoli DSM 18119
Subsystem of EMBL GEMs Flavisolibacter ginsengisoli DSM 18119, a genome-scale metabolic model of Flavisolibacter ginsengisoli DSM 18119. It holds 5 reactions and 3 genes.
The model file names no subsystems; reactions are grouped by the subsystem or pathway that their identifiers have in BiGG, VMH, KEGG or MetaCyc, so a group may be only a fragment of its pathway.

- L-Alanine + H2O + Nicotinamide adenine dinucleotide => H+ + Nicotinamide adenine dinucleotide - reduced + Ammonium + Pyruvate in the cytosol. L-alanine dehydrogenase (EC 1.4.1.1), encoded by WP_072835615.1.
- ATP + Coenzyme A + Indole 3 acetate => AMP + Diphosphate + S-2-(indol-3-yl)acetyl-CoA in the cytosol. Phenylacetate-CoA ligase (indoleacetate), no gene assigned.
- L-Glutamate 5-semialdehyde + H2O + Nicotinamide adenine dinucleotide => L-Glutamate + 2 H+ + Nicotinamide adenine dinucleotide - reduced in the cytosol. PUTA3 (EC 1.2.1.88), encoded by WP_072833614.1.
- N2-Acetyl-L-ornithine + L-Glutamate <=> N-Acetyl-L-glutamate + Ornithine in the cytosol. Ornithine transacetylase (EC 2.3.1.35), encoded by WP_072836924.1.
- L-Homoserine + O-Phospho-L-serine => O-Phospho-L-homoserine + L-Serine in the cytosol. Phosphoserine:homoserine phosphotransferase, no gene assigned.

Genes: WP_072835615.1, WP_072836924.1, WP_072833614.1